Glyoxylate and dicarboxylate metabolism - Corynebacterium renale
KEGG pathway crl00630
Organism: Corynebacterium renale (Prokaryotes > Bacteria > Actinomycetota > Corynebacterium)
Projected from a reference pathway through KEGG orthologs, so not all of it need apply to this organism.
Class: Metabolism > Carbohydrate metabolism

Glyoxylate cycle (module M00012, partly present):
1. Acetyl-CoA + Oxaloacetate <=> Citrate. Citrate + CoA <=> Acetyl-CoA + H2O + Oxaloacetate (R00351, EC 2.3.3.1). Catalysed by citrate synthase: gltA (NCTC7448_01472).
2. Citrate <=> cis-Aconitate. Citrate <=> cis-Aconitate + H2O (R01325, EC 4.2.1.3). Catalysed by aconitate hydratase A / 2-methylisocitrate dehydratase: Acn (NCTC7448_01941).
3. cis-Aconitate <=> Isocitrate. Isocitrate <=> cis-Aconitate + H2O (R01900, EC 4.2.1.3). Catalysed by aconitate hydratase A / 2-methylisocitrate dehydratase: Acn.
4. Isocitrate => Glyoxylate. Reaction R00479. No gene is listed for this step.
5. Acetyl-CoA + Glyoxylate => (S)-Malate. Reaction R00472 or R00473 then R10612. No gene is listed for this step.
6. (S)-Malate <=> Oxaloacetate. (S)-Malate + NAD+ <=> Oxaloacetate + NADH + H+ (R00342, EC 1.1.1.37). Catalysed by malate dehydrogenase: Mdh (NCTC7448_00216).

Further reactions:
Propanoyl-CoA => (S)-Methylmalonyl-CoA. ATP + Propanoyl-CoA + HCO3- <=> ADP + Orthophosphate + (S)-Methylmalonyl-CoA (R01859, EC 6.4.1.3). Catalysed by acetyl-CoA/propionyl-CoA/long-chain acyl-CoA carboxylase, biotin carboxylase, biotin carboxyl carrier protein: accBC (NCTC7448_01354), cfiB (NCTC7448_01549); propionyl-CoA/long-chain acyl-CoA carboxylase carboxyl transferase subunit: DtsR2 (NCTC7448_01363), dtsR (NCTC7448_01365).
2-Phosphoglycolate => Glycolate. 2-Phosphoglycolate + H2O <=> Glycolate + Orthophosphate (R01334, EC 3.1.3.18). Catalysed by phosphoglycolate phosphatase: Pgp2 (NCTC7448_00081).
Glycolate + Oxygen <=> Glyoxylate + Hydrogen peroxide (R00475, EC 1.1.3.15). Catalysed by glycolate dehydrogenase FAD-linked subunit: NCTC7448_01532.
Hydrogen peroxide => Oxygen. 2 Hydrogen peroxide <=> Oxygen + 2 H2O (R00009, EC 1.11.1.6). Catalysed by catalase: katA (NCTC7448_00989).
Glycine => L-Serine. 5,10-Methylenetetrahydrofolate + Glycine + H2O <=> Tetrahydrofolate + L-Serine (R00945, EC 2.1.2.1). Catalysed by glycine hydroxymethyltransferase: glyA1 (NCTC7448_01600).
Glycine => Ammonia. Glycine + Tetrahydrofolate + NAD+ <=> 5,10-Methylenetetrahydrofolate + Ammonia + CO2 + NADH + H+ (R01221, EC 1.4.1.27). Catalysed by dihydrolipoyl dehydrogenase: lpd (NCTC7448_01101).
Formate <=> CO2. Formate + NAD+ <=> H+ + CO2 + NADH (R00519, EC 1.17.1.9). Catalysed by formate dehydrogenase major subunit: fdhA (NCTC7448_01623), fdnG (NCTC7448_01625); formate dehydrogenase iron-sulfur subunit: fdnH (NCTC7448_01626).
2-Oxoglutarate + Glyoxylate => 2-Hydroxy-3-oxoadipate. 2-Hydroxy-3-oxoadipate + CO2 <=> 2-Oxoglutarate + Glyoxylate (R00474, EC 2.2.1.5). Catalysed by multifunctional 2-oxoglutarate metabolism enzyme: kgd (NCTC7448_01663).
Glycolate => Glyoxylate. Glycolate + Acceptor <=> Glyoxylate + Reduced acceptor (R00476, EC 1.1.99.14). Catalysed by glycolate dehydrogenase FAD-linked subunit: NCTC7448_01532.
L-Glutamate => L-Glutamine. ATP + L-Glutamate + Ammonia <=> ADP + Orthophosphate + L-Glutamine (R00253, EC 6.3.1.2). Catalysed by glutamine synthetase: glnA_1 (NCTC7448_00056), glnA_2 (NCTC7448_00072).
D-Glycerate => 2-Phospho-D-glycerate. D-Glycerate + ATP <=> 2-Phospho-D-glycerate + ADP (R08572, EC 2.7.1.165). Catalysed by glycerate 2-kinase: glxK (NCTC7448_00645), GlxK (NCTC7448_02177).
(R,R)-Tartaric acid <=> Oxaloacetate. (R,R)-Tartaric acid <=> Oxaloacetate + H2O (R00339, EC 4.2.1.32). Catalysed by L(+)-tartrate dehydratase alpha subunit: ttdA (NCTC7448_00235); L(+)-tartrate dehydratase beta subunit: ttdB (NCTC7448_00236).
N-Formylderivatives => Formate. 10-Formyltetrahydrofolate + H2O <=> Formate + Tetrahydrofolate (R00944, EC 3.5.1.10). Catalysed by formyltetrahydrofolate deformylase: purU (NCTC7448_01567).
